Polypeptide chain elongation in Flavobacterium urumqiense

Class: Protein biosynthesis. Proteins placed by automatic annotation (unreviewed entries).

Other members. Genes: efp (SAMN04488130_104127, A0A1H5WCH8)
